# Folate transport and metabolism - Candidatus Ruthia endofausta
KEGG pathway reo04981
Organism: Candidatus Ruthia endofausta (Prokaryotes > Bacteria > other Gammaproteobacteria > Ruthturnera)
Projected from a reference pathway through KEGG orthologs, so not all of it need apply to this organism.
Class: Organismal Systems > Digestive system

[Genes]
HUE58_04875: 5-formyltetrahydrofolate cyclo-ligase [K01934; EC 6.3.3.2]
HUE58_05275: dihydrofolate reductase [K00287; EC 1.5.1.3]
HUE58_03080: serine hydroxymethyltransferase [K00600; EC 2.1.2.1]
HUE58_02985: thymidylate synthase [K00560; EC 2.1.1.45]
